AGORA2 Eubacterium limosum DSM 20543: Tyrosine metabolism
Organism: Eubacterium limosum DSM 20543
5 reactions and 8 genes.

1. 3-Hydroxyphenylacetate,NADH:oxygen oxidoreductase (3-hydroxylating), EC 1.14.13.3
   3-Hydroxyphenylacetate + H+ + NADH + O2 -> (3,4-dihydroxyphenyl)acetate + H2O + NAD+  (cytosol)
   Genes: B2M23_RS04445

2. 4-hydroxyphenylacetate,nadh[c]:oxygen oxidoreductase (3-hydroxylating), EC 1.14.13.3
   4-hydroxyphenylacetate + H+ + NADH + O2 -> (3,4-dihydroxyphenyl)acetate + H2O + NAD+  (cytosol)
   Genes: B2M23_RS04445

3. prephenate dehydrogenase, EC 1.3.1.12
   NAD+ + Prephenate -> 3-(4-hydroxyphenyl)pyruvate + CO2 + NADH  (cytosol)
   Genes: B2M23_RS03860

4. Tyrosine Transaminase, EC 2.6.1.1, 2.6.1.5, 2.6.1.57, 2.6.1.9
   2-Oxoglutarate + L-tyrosine <-> 3-(4-hydroxyphenyl)pyruvate + L-glutamate  (cytosol)
   Genes: (B2M23_RS04060 or B2M23_RS15625 or B2M23_RS04450 or B2M23_RS13120 or B2M23_RS13680) or B2M23_RS15625 or (hisC and unknown gene)

5. PrephenateNADP+ oxidoreductase(decarboxylating), EC 1.3.1.13
   NADP+ + Prephenate -> 3-(4-hydroxyphenyl)pyruvate + CO2 + NADPH  (cytosol)
   Genes: B2M23_RS03860